LDLRAD4 intronic SNP effect on COVID patients
Equus caballus pathway, WikiPathways WP4904
This pathway was inferred from Homo sapiens pathway WP4904.gpml (WP4904_r141676) with a 84.0% conversion rate.
Classified as: disease by infectious agent; disease pathway; Ebola hemorrhagic fever; rheumatoid arthritis; neurodevelopmental disorder pathway

A recent GWAS study was tweeted showing an intronic SNP in LDLRAD4 as relevant. This pathway summarizes what is known of the biological role of this gene and its proteins, in relationship to COVID positive patients.

How the pathway is wired:
- Neurodevelopmental disorders is linked to LDLRAD4 (PMID 31602316)
- LDLRAD4 is linked to LDLRAD4
- LDLRAD4 is linked to NEDD4 (this step inhibits [TGF-B signaling pathway]; PMID 28888937)
- LDLRAD4 is linked to hsa-miR-20a-5p (PMID 31819986)
- NEDD4 is linked to NEDD4
- NEDD4 is linked to [Ebola virus pathway in host]
- hsa-miR-20a-5p -| ATG16L1 (PMID 26165754)
- Rheumatoid arthritis is linked to LDLRAD4 (PMID 39870147)
- Blood pressure is linked to LDLRAD4 (Association based on rs8096897 being linked to systolic blood pressure; PMID 19430479)
- LDLRAD4-AS1 RNA -| LDLRAD4 (PMID 32111819)
- Autophagosome formation is linked to ATG16L1 (PMID 26165754)
- TGFBR2:TGFBR1 complex -> 2xSMAD2 complex (inhibited by PMEPA1:LDLRAD4 complex; PMID 24627487, 24438557, 29945215)

Members (7): PMEPA1, NEDD4, LDLRAD4, SMAD2, ATG16L1, TGFBR2, TGFBR1

Linked pathways: Ebola virus pathway in host; TGF-B signaling pathway
Notes on components:
- PMEPA1: Also known as TMEPAI
- LDLRAD4: Also known as C18ORF1
References:
- Huttlin EL et al. (2015) The BioPlex Network: A Systematic Exploration of the Human Interactome. Cell. PMID 26186194
- Itoh S et al. (2018) TMEPAI family: involvement in regulation of multiple signalling pathways. J Biochem. PMID 29945215
- Levy D et al. (2009) Genome-wide association study of blood pressure and hypertension. Nat Genet. PMID 19430479
- Wang IK et al. (2015) MiR-20a-5p mediates hypoxia-induced autophagy by targeting ATG16L1 in ischemic kidney injury. Life Sci. PMID 26165754
- Yrondi A et al. (2020) Association Between Side Effects and Blood microRNA Expression Levels and Their Targeted Pathways in Patients With Major Depressive Disorder Treated by a Selective Serotonin Reuptake Inhibitor, Escitalopram: A CAN-BIND-1 Report. Int J Neuropsychopharmacol. PMID 31819986
- Zarrei M et al. (2019) A large data resource of genomic copy number variation across neurodevelopmental disorders. NPJ Genom Med. PMID 31602316
- Nakano N et al. (2014) C18 ORF1, a novel negative regulator of transforming growth factor-β signaling. J Biol Chem. PMID 24627487
- Mo S et al. (2020) Antisense lncRNA LDLRAD4-AS1 promotes metastasis by decreasing the expression of LDLRAD4 and predicts a poor prognosis in colorectal cancer. Cell Death Dis. PMID 32111819
- Liu Z et al. (2017) Low density lipoprotein receptor class A domain containing 4 (LDLRAD4) promotes tumorigenesis of hepatic cancer cells. Exp Cell Res. PMID 28888937
- Vo Nguyen TT et al. (2014) TMEPAI/PMEPA1 enhances tumorigenic activities in lung cancer cells. Cancer Sci. PMID 24438557
- Song J et al. (2025) Hypomethylation of the low-density lipoprotein receptor class A domain containing 4 gene in rheumatoid arthritis. Clin Immunol. PMID 39870147